Chromatin organisation > DNA methylation
Quercus lobata, MapMan bin assignment (PLAZA 5.0)

Identifier: 12.5
Parent bin: Chromatin organisation
Child terms with annotated genes: Chromatin organisation > DNA methylation > RNA-directed DNA methylation (RdDM) pathway (56); Chromatin organisation > DNA methylation > RNA-independent DNA methylation (21); Chromatin organisation > DNA methylation > ROS1-mediated DNA demethylation (22); Chromatin organisation > DNA methylation > cytosine methylation reader activities (5)

Chromatin organisation > DNA methylation > RNA-directed DNA methylation (RdDM) pathway (56):
LOC115952861, LOC115983974, QL07p031563, QL05p010313, AGO6, LOC115989743, SGS3, DMS11, QL02p059886, QL93p1877_0028, LOC115991957, LOC115950642, RDM1, LOC115987062, LOC115954428, LOC115957911, RDR2, QL08p006916, QL02p075247, LOC115962288, QL09p008790, LOC115977459, LOC115960930, QL11p045326, LOC115986787,
QL09p024268, QL11p045305, LOC115995141, AGO4, QL08p019521, QL08p006924, QL01p025639, QL07p032335, QL03p059565, QL93p1871_0004, QL09p054073, DRM2, LOC115952730, QL01p025615, QL08p059729, SUVH9, IDN2, KTF1, EIP9, QL12p041074, QL02p092724, LOC115957795, LOC115968088, QL08p060183, QL08p060543,
LOC115978233, LOC115963679, QL03p051148, QL09p008921, QL06p047188, LOC115968880

Chromatin organisation > DNA methylation > RNA-independent DNA methylation (21):
CHR1, CMT1, CMT3, EDM2, LOC115954563, LOC115957253, LOC115962824, LOC115963274, LOC115963743, LOC115963759, LOC115971123, LOC115979364, LOC115988128, LOC115992492, QL01p052795, QL01p053252, QL01p053543, QL03p049129, QL05p027138, QL12p000462, QL12p000477

Chromatin organisation > DNA methylation > ROS1-mediated DNA demethylation (22):
- LOC115982073 (increased DNA methylation 2-like)
- LOC115987856 (methyl-CpG-binding domain-containing protein 7-like)
- DME (HhH-GPD base excision DNA repair family protein)
- QL08p010874
- LOC115974706 (HSP20-like chaperones superfamily protein)
- QL08p010650
- QL08p010925
- QL01p033212
- QL08p010601
- LOC115963380 (C3HC zinc finger-like protein)
- QL10p036392
- QL08p010640
- LOC115982104 (increased DNA methylation 2-like)
- EMB2788 (ribosome 60S biogenesis amino-terminal protein)
- QL10p036338
- QL08p010686
- LOC115952978 (DNA glycosylase/AP lyase ROS1-like)
- QL08p011039
- LOC115987731 (methyl-CpG-binding domain-containing protein 7-like)
- LOC115972274 (sequence-specific DNA binding transcription factor)
- QL08p010959
- QL03p004227

Chromatin organisation > DNA methylation > cytosine methylation reader activities (5):
LOC115972326, LOC115977078, LOC115982283, MBD02, MBD11
